Ribosome 50S subunit in Kosmotoga olearia TBF 19.5.1

Genome GCF_000023325.1 (Thermotogota); 33 of 33 orthologous groups present.

- RplA, Ribosomal protein L1 (COG0081): KOLE_RS09295 (WP_015869166.1, 231 aa)
- RplB, Ribosomal protein L2 (COG0090): KOLE_RS09595 (WP_015869223.1, 275 aa)
- RplC, Ribosomal protein L3 (COG0087): KOLE_RS09610 (WP_015869226.1, 213 aa)
- RplD, Ribosomal protein L4 (COG0088): KOLE_RS09605 (WP_015869225.1, 226 aa)
- RplE, Ribosomal protein L5 (COG0094): KOLE_RS09550 (WP_015869214.1, 183 aa)
- RplF, Ribosomal protein L6P/L9E (COG0097): KOLE_RS09535 (WP_015869211.1, 184 aa)
- RplI, Ribosomal protein L9 (COG0359): KOLE_RS01585 (WP_012744824.1, 151 aa)
- RplJ, Ribosomal protein L10 (COG0244): KOLE_RS09290 (WP_015869165.1, 179 aa)
- RplK, Ribosomal protein L11 (COG0080): KOLE_RS09300 (WP_015869167.1, 141 aa)
- RplL, Ribosomal protein L7/L12 (COG0222): KOLE_RS09285 (WP_015869164.1, 128 aa)
- RplM, Ribosomal protein L13 (COG0102): KOLE_RS01755 (WP_012744852.1, 174 aa)
- RplN, Ribosomal protein L14 (COG0093): KOLE_RS09560 (WP_015869216.1, 122 aa)
- RplO, Ribosomal protein L15 (COG0200): KOLE_RS09515 (WP_015869207.1, 148 aa)
- RplP, Ribosomal protein L16/L10AE (COG0197): KOLE_RS09575 (WP_015869219.1, 141 aa)
- RplQ, Ribosomal protein L17 (COG0203): KOLE_RS09465 (WP_015869197.1, 149 aa)
- RplR, Ribosomal protein L18 (COG0256): KOLE_RS09530 (WP_015869210.1, 122 aa)
- RplS, Ribosomal protein L19 (COG0335): KOLE_RS07375 (WP_015868805.1, 115 aa)
- RplT, Ribosomal protein L20 (COG0292): KOLE_RS07300 (WP_015868790.1, 118 aa)
- RplU, Ribosomal protein L21 (COG0261): KOLE_RS01745 (WP_012744850.1, 104 aa)
- RplV, Ribosomal protein L22 (COG0091): KOLE_RS09585 (WP_235599809.1, 127 aa)
- RplW, Ribosomal protein L23 (COG0089): KOLE_RS09600 (WP_015869224.1, 100 aa)
- RplX, Ribosomal protein L24 (COG0198): KOLE_RS09555 (WP_148208032.1, 105 aa)
- RplY, Ribosomal protein L25 (general stress protein Ctc) (COG1825): KOLE_RS08755 (WP_015869062.1, 215 aa)
- RpmA, Ribosomal protein L27 (COG0211): KOLE_RS01750 (WP_012744851.1, 83 aa)
- RpmB, Ribosomal protein L28 (COG0227): KOLE_RS08395 (WP_015868994.1, 63 aa)
- RpmC, Ribosomal protein L29 (COG0255): KOLE_RS09570 (WP_015869218.1, 66 aa)
- RpmD, Ribosomal protein L30/L7E (COG1841): KOLE_RS09520 (WP_015869208.1, 62 aa)
- RpmE, Ribosomal protein L31 (COG0254): KOLE_RS01245 (WP_012744756.1, 69 aa)
- RpmF, Ribosomal protein L32 (COG0333): KOLE_RS07735 (WP_015868870.1, 60 aa)
- RpmG, Ribosomal protein L33 (COG0267): KOLE_RS09315 (WP_015869170.1, 55 aa)
- RpmH, Ribosomal protein L34 (COG0230): KOLE_RS01315 (WP_012744770.1, 44 aa)
- RpmI, Ribosomal protein L35 (COG0291): KOLE_RS07295 (WP_015868789.1, 67 aa)
- RpmJ, Ribosomal protein L36 (COG0257): KOLE_RS09490 (WP_015869202.1, 38 aa)
